Pathway: Hormone signaling - Maniola jurtina (meadow brown)
KEGG pathway mju04081
Organism: Maniola jurtina (meadow brown) (Eukaryotes > Animals > Insects > Lepidoptera)
Projected from a reference pathway through KEGG orthologs, so not all of it need apply to this organism.
Class: Environmental Information Processing > Signaling molecules and interaction

Interactions and regulation (reference wiring, genes placed by orthology):
* Galphaq group (Galphaq, Gbeta13F, Gbeta5, Ggamma30A) activates Plc21C/norpA.
* Urodilatin activates Gcy/123875414 [NPR1].
* Gcy/123875414 [NPR1] activates 3',5'-Cyclic GMP.
* 3',5'-Cyclic GMP activates for/123880929 [PRKG1].
* Dh44-R2 activates Galphaq group, Galphao group (Galphao, Gbeta13F, Gbeta5, Ggamma30A) and Galphas group (Galphas, Gbeta13F, Gbeta5, Ggamma30A).
* Galphas group activates rut group (rut, Ac3, Adcy8, Ac13E, 123868152 [ADCY2], 123880070 [ADCY5]).
* rut group activates 3',5'-Cyclic AMP.
* 3',5'-Cyclic AMP activates Pka-C1 group (Pka-C1, 123865867 [PKA], 123866021 [PKA], 123866022 [PKA], 123869019 [PKA]).
* Galphao group inhibits rut group.
* L-Noradrenaline/L-Adrenaline activates 123864221 [ADRA2A].
* 123864221 [ADRA2A] activates Galphao group.
* NGR-A16/123865678 [HCRTR2] activates Galphaq group and Galphas group.
* Dopamine activates Dopr1, 123873123 [DRD2]/123873125 [DRD2] and the complex of Dopr1 + 123873123 [DRD2]/123873125 [DRD2].
* 123873123 [DRD2]/123873125 [DRD2] activates Galphao group.
* Dopr1 activates Galphas group.
* Dopr1 activates Galphaq group.
* Dopr1 binds 123873123 [DRD2]/123873125 [DRD2].
* Galphao group activates Nos/NOS1.
* 123872810 [INS]/123880583 [INS] activates InR.
* Lgr1 activates Galphas group and Galphaq group.
* hop activates Stat92E.
* NGR-A9 activates Galphaq group and cta group (cta, Gbeta13F, Gbeta5, Ggamma30A).
* cta group activates Rho1.
* Mad activates Med.
* Src64B activates Pi3K92E/Pi3K21B.

Genes:
* Galphaq (123867780): G protein alpha q subunit isoform X1 [K04634]
* Gbeta13F (123877176): guanine nucleotide-binding protein G(I)/G(S)/G(T) subunit beta-1 [K04536]
* Gbeta5 (123875617): guanine nucleotide-binding protein subunit beta-5 [K04539]
* Ggamma30A (123871630): guanine nucleotide-binding protein subunit gamma-e [K04547]
* Plc21C (123869438): 1-phosphatidylinositol 4,5-bisphosphate phosphodiesterase classes I and II [K05858; EC 3.1.4.11]
* norpA (123873360): 1-phosphatidylinositol 4,5-bisphosphate phosphodiesterase isoform X1 [K05858; EC 3.1.4.11]
* Galphas (123865545): guanine nucleotide-binding protein G(s) subunit alpha isoform X1 [K04632]
* rut (123880988): Ca(2+)/calmodulin-responsive adenylate cyclase isoform X1 [K08041; EC 4.6.1.1]
* 123868152: adenylate cyclase type 2-like isoform X1 [K08042; EC 4.6.1.1]
* Ac3 (123867307): adenylate cyclase type 3 [K08043; EC 4.6.1.1]
* 123880070: adenylate cyclase type 6 [K08045; EC 4.6.1.1]
* Adcy8 (123864362): adenylyl cyclase 78C [K08048; EC 4.6.1.1]
* Ac13E (123866325): adenylate cyclase type 9 [K08049; EC 4.6.1.1]
* 123865867: cAMP-dependent protein kinase catalytic subunit 1-like [K04345; EC 2.7.11.11]
* 123866021: cAMP-dependent protein kinase catalytic subunit beta-like [K04345; EC 2.7.11.11]
* 123866022: cAMP-dependent protein kinase catalytic subunit 1-like [K04345; EC 2.7.11.11]
* 123869019: cAMP-dependent protein kinase catalytic subunit 1-like [K04345; EC 2.7.11.11]
* Pka-C1 (123870342): cAMP-dependent protein kinase catalytic subunit 1 [K04345; EC 2.7.11.11]
* Galphao (123875966): guanine nucleotide-binding protein G(o) subunit alpha isoform X1 [K04534]
* Dh44-R2 (123875446): diuretic hormone receptor [K04578]
* NGR-A16 (123865217): orexin/Hypocretin receptor type 1-like [K04239]
* 123865678: orexin/Hypocretin receptor type 1-like [K04239]
* Lgr1 (123872407): lutropin-choriogonadotropic hormone receptor isoform X1 [K04249]
* hop (123875692): tyrosine-protein kinase hopscotch [K04447; EC 2.7.10.2]
* Stat92E (123879668): signal transducer and activator of transcription 5B isoform X1 [K11224]
* kar (123870326): monocarboxylate transporter 10 [K08187]
* Src64B (123868090): tyrosine-protein kinase Src64B isoform X1 [K05704; EC 2.7.10.2]
* 123875414: atrial natriuretic peptide receptor 1 [K12323; EC 4.6.1.2]
* Gcy (123876988): atrial natriuretic peptide receptor 1 isoform X1 [K12323; EC 4.6.1.2]
* for (123873603): cGMP-dependent protein kinase, isozyme 2 forms cD5/T2 isoform X1 [K07376; EC 2.7.11.12]
* 123880929: cGMP-dependent protein kinase 1-like isoform X1 [K07376; EC 2.7.11.12]
* 123864221: tyramine/octopamine receptor-like isoform X1 [K04138]
* Dopr1 (123877618): dopamine receptor 1-like isoform X1 [K04144]
* 123873123: dopamine D2-like receptor [K04145]
* 123873125: dopamine D2-like receptor [K04145]
* Nos (123878619): nitric oxide synthase-like protein isoform X1 [K13240; EC 1.14.13.39]
* NOS1 (123879669): nitric oxide synthase-like [K13240; EC 1.14.13.39]
* Pi3K92E (123878438): phosphatidylinositol 4,5-bisphosphate 3-kinase catalytic subunit delta isoform [K00922; EC 2.7.1.153]
* Pi3K21B (123869620): phosphatidylinositol 3-kinase regulatory subunit gamma [K02649]
* 123872810: bombyxin A-3 homolog [K04526]
* 123880583: bombyxin A-2 homolog [K04526]
* InR (123870062): insulin-like receptor isoform X1 [K04527; EC 2.7.10.1]
* cta (123878954): guanine nucleotide-binding protein subunit alpha homolog [K04346]
* Rho1 (123875514): ras-like GTP-binding protein Rho1 [K04513]
* NGR-A9 (123866529): LOW QUALITY PROTEIN: cholecystokinin receptor type A-like [K04194]
* sax (123865509): activin receptor type-1 isoform X1 [K04675; EC 2.7.11.30]
* tkv (123873720): bone morphogenetic protein receptor type-1B isoform X1 [K13578; EC 2.7.11.30]
* Mad (123869393): protein mothers against dpp isoform X1 [K04676]
* Med (123876699): mothers against decapentaplegic homolog 4 isoform X1 [K04501]
* AdipoR (123876418): adiponectin receptor protein [K07297]
* Lkb1 (123867208): serine/threonine-protein kinase stk11 [K07298; EC 2.7.11.1]
* NGR-A29 (123874295): adipokinetic hormone/corazonin-related peptide receptor variant I-like [K28251]
* NGR-A21 (123874586): gonadotropin-releasing hormone receptor [K28250]
* NGR-A28 (123874633): adipokinetic hormone/corazonin-related peptide receptor variant I-like [K28251]
* AkhR (123875746): gonadotropin-releasing hormone II receptor-like [K28251]
